One subsystem of AGORA2 Mogibacterium timidum ATCC 33093, a genome-scale metabolic model of Mogibacterium timidum ATCC 33093, version 2.01: 7 reactions and 2 genes.
Reactions are grouped by the subsystem they have in other AGORA2 strains.

1. Cobinamide adenyltransferase, EC 2.5.1.17
   ATP + Cobinamide + proton ⇌ Adenosyl cobinamide + triphosphate(5-)  (cytoplasm)

2. Adenosyl cobinamide kinase, EC 2.7.1.156
   Adenosyl cobinamide + ATP → Adenosyl cobinamide phosphate + ADP + proton  (cytoplasm)

3. Adenosyl cobinamide phosphate guanyltransferase, EC 2.7.1.156
   Adenosyl cobinamide phosphate + GTP + proton → Adenosine-GDP-cobinamide + Diphosphate  (cytoplasm)

4. Adenosylcobalamin 5-phosphate synthase, EC 3.1.3.73
   Adenosine-GDP-cobinamide + N1-(alpha-D-ribosyl)-5,6-dimethylbenzimidazole → Adenosylcobalamin + GMP + proton  (cytoplasm)

5. precorrin-8X methylmutase, EC 5.4.1.2
   cobalt-precorrin 8 ⇌ Cobyrinate  (cytoplasm)
   Genes: g.212219.CDS.1344

6. precorrin-8X methylmutase, EC 5.4.1.2
   proton + Precorrin 8 → Hydrogenobyrinate  (cytoplasm)
   Genes: g.212219.CDS.1344

7. alpha-ribazole 5-phosphate phosphatase, EC 3.1.3.-
   N1-(5-Phospho-alpha-D-ribosyl)-5,6-dimethylbenzimidazole + Water → hydrogenphosphate + N1-(alpha-D-ribosyl)-5,6-dimethylbenzimidazole  (cytoplasm)
   Genes: g.212219.CDS.784

Genes: g.212219.CDS.1344, g.212219.CDS.784

Subsystem: Vitamin B12 metabolism